Organism: Arabidopsis thaliana
Source: MapMan bin assignment (MapMan store resource 532)

Ribonucleoside-diphosphate reductase heterodimer (3):
- RNR1 (ribonucleotide reductase 1)
- RNR2A (ribonucleotide reductase 2A)
- TSO2 (Ferritin/ribonucleotide reductase-like family protein)

Thymidylate synthase (3):
AT2G21550, THY-1, THY-2

MapMan bin: Nucleotide metabolism > deoxynucleotides > biosynthesis
Identifier: 6.3.1
Parent bin: Nucleotide metabolism > deoxynucleotides
Child terms with annotated genes: Nucleotide metabolism > deoxynucleotides > biosynthesis > ribonucleoside-diphosphate reductase heterodimer (3); Nucleotide metabolism > deoxynucleotides > biosynthesis > thymidylate synthase (3)
